EMBL GEMs Campylobacter hepaticus HV10: Glycerophospholipid metabolism
Organism: Campylobacter hepaticus HV10
63 reactions and 4 genes.
The model file names no subsystems; reactions are grouped by the subsystem or pathway that their identifiers have in BiGG, VMH, KEGG or MetaCyc, so a group may be only a fragment of its pathway.

- Dodecanoyl-ACP (n-C12:0ACP) + H+ + Phosphate => Acyl carrier protein + Dodecanoly-phosphate (n-C12:0) in the cytosol. Acyl-(acyl carrier protein):phosphate acyltransferase (C12:0), encoded by plsX [WP_066777847_1].
- Dodecanoly-phosphate (n-C12:0) + Glycerol 3-phosphate => 1-dodecanoyl-sn-glycerol 3-phosphate + H+ + Phosphate in the cytosol. Acyl-phosphate:glycerol-3-phosphate acyltransferase (C12:0), encoded by plsY [WP_066777910_1].
- 1-dodecanoyl-sn-glycerol 3-phosphate + Dodecanoyl-ACP (n-C12:0ACP) => Acyl carrier protein + 1,2-didodecanoyl-sn-glycerol 3-phosphate in the cytosol. 1-tetradecanoyl-sn-glycerol 3-phosphate O-acyltransferase (n-C12:0) (EC 2.3.1.51), no gene assigned.
- H+ + Myristoyl-ACP (n-C14:0ACP) + Phosphate => Acyl carrier protein + Tetradecanoyl-phosphate (n-C14:0) in the cytosol. Acyl-(acyl carrier protein):phosphate acyltransferase (C14:0), encoded by plsX [WP_066777847_1].
- Glycerol 3-phosphate + Tetradecanoyl-phosphate (n-C14:0) => 1-tetradecanoyl-sn-glycerol 3-phosphate + H+ + Phosphate in the cytosol. Acyl-phosphate:glycerol-3-phosphate acyltransferase (C14:0), encoded by plsY [WP_066777910_1].
- 1-tetradecanoyl-sn-glycerol 3-phosphate + Myristoyl-ACP (n-C14:0ACP) => Acyl carrier protein + 1,2-ditetradecanoyl-sn-glycerol 3-phosphate in the cytosol. 1-tetradecanoyl-sn-glycerol 3-phosphate O-acyltransferase (n-C14:0) (EC 2.3.1.51), no gene assigned.
- H+ + Palmitoyl-ACP (n-C16:0ACP) + Phosphate => Acyl carrier protein + Hexadecanoyl-phosphate (n-C16:0) in the cytosol. Acyl-(acyl carrier protein):phosphate acyltransferase (C16:0), encoded by plsX [WP_066777847_1].
- Glycerol 3-phosphate + Hexadecanoyl-phosphate (n-C16:0) => 1-hexadecanoyl-sn-glycerol 3-phosphate + H+ + Phosphate in the cytosol. Acyl-phosphate:glycerol-3-phosphate acyltransferase (C16:0), encoded by plsY [WP_066777910_1].
- 1-hexadecanoyl-sn-glycerol 3-phosphate + Palmitoyl-ACP (n-C16:0ACP) => Acyl carrier protein + 1,2-dihexadecanoyl-sn-glycerol 3-phosphate in the cytosol. 1-hexadecanoyl-sn-glycerol 3-phosphate O-acyltransferase (n-C16:0) (EC 2.3.1.51), no gene assigned.
- H+ + Cis-hexadec-9-enoyl-[acyl-carrier protein] (n-C16:1) + Phosphate => Acyl carrier protein + Hexadecanoyl-phosphate (n-C16:1) in the cytosol. Acyl-(acyl carrier protein):phosphate acyltransferase (C16:1), encoded by plsX [WP_066777847_1].
- Glycerol 3-phosphate + Hexadecanoyl-phosphate (n-C16:1) => 1-hexadec-9-enoyl-sn-glycerol 3-phosphate + H+ + Phosphate in the cytosol. Acyl-phosphate:glycerol-3-phosphate acyltransferase (C16:1), encoded by plsY [WP_066777910_1].
- 1-hexadec-9-enoyl-sn-glycerol 3-phosphate + Cis-hexadec-9-enoyl-[acyl-carrier protein] (n-C16:1) => Acyl carrier protein + 1,2-dihexadec-9-enoyl-sn-glycerol 3-phosphate in the cytosol. 1-hexadec-7-enoyl-sn-glycerol 3-phosphate O-acyltransferase (n-C16:1) (EC 2.3.1.51), no gene assigned.
- CTP + H+ + 1,2-dihexadec-9-enoyl-sn-glycerol 3-phosphate => CDP-1,2-dihexadec-9-enoylglycerol + Diphosphate in the cytosol. CDP-diacylglycerol synthetase (n-C16:1) (EC 2.7.7.41), no gene assigned.
- CDP-1,2-dihexadec-9-enoylglycerol + L-Serine => CMP + H+ + Phosphatidylserine (dihexadec-9-enoyl, n-C16:1) in the cytosol. Phosphatidylserine syntase (n-C16:1) (EC 2.7.8.8), no gene assigned.
- H+ + Phosphatidylserine (dihexadec-9-enoyl, n-C16:1) => CO2 + Phosphatidylethanolamine (dihexadec-9enoyl, n-C16:1) in the cytosol. Phosphatidylserine decarboxylase (n-C16:1) (EC 4.1.1.65), no gene assigned.
- H+ + Octadecanoyl-ACP (n-C18:0ACP) + Phosphate => Acyl carrier protein + Octadecanoyl-phosphate (n-C18:0) in the cytosol. Acyl-(acyl carrier protein):phosphate acyltransferase (C18:0), encoded by plsX [WP_066777847_1].
- Glycerol 3-phosphate + Octadecanoyl-phosphate (n-C18:0) => 1-octadecanoyl-sn-glycerol 3-phosphate + H+ + Phosphate in the cytosol. Acyl-phosphate:glycerol-3-phosphate acyltransferase (C18:0), encoded by plsY [WP_066777910_1].
- 1-octadecanoyl-sn-glycerol 3-phosphate + Octadecanoyl-ACP (n-C18:0ACP) => Acyl carrier protein + 1,2-dioctadecanoyl-sn-glycerol 3-phosphate in the cytosol. 1-octadecanoyl-sn-glycerol 3-phosphate O-acyltransferase (n-C18:0) (EC 2.3.1.51), no gene assigned.
- H2O + 1,2-dioctadecanoyl-sn-glycerol 3-phosphate => 1,2-Diacyl-sn-glycerol (dioctadecanoyl, n-C18:0) + Phosphate in the cytosol. Phosphatidate phosphatase (n-C18:0), no gene assigned.
- 1,2-Diacyl-sn-glycerol (dioctadecanoyl, n-C18:0) + ATP => ADP + H+ + 1,2-dioctadecanoyl-sn-glycerol 3-phosphate in the cytosol. Diacylglycerol kinase (n-C18:0), encoded by A2J15_RS04155 [WP_066777410_1].
- H+ + Cis-octadec-11-enoyl-[acyl-carrier protein] (n-C18:1) + Phosphate => Acyl carrier protein + Octadecanoyl-phosphate (n-C18:1) in the cytosol. Acyl-(acyl carrier protein):phosphate acyltransferase (C18:1), encoded by plsX [WP_066777847_1].
- Glycerol 3-phosphate + Octadecanoyl-phosphate (n-C18:1) => 1-octadec-11-enoyl-sn-glycerol 3-phosphate + H+ + Phosphate in the cytosol. Acyl-phosphate:glycerol-3-phosphate acyltransferase (C18:1), encoded by plsY [WP_066777910_1].
- 1-octadec-11-enoyl-sn-glycerol 3-phosphate + Cis-octadec-11-enoyl-[acyl-carrier protein] (n-C18:1) => Acyl carrier protein + 1,2-dioctadec-11-enoyl-sn-glycerol 3-phosphate in the cytosol. 1-octadec-7-enoyl-sn-glycerol 3-phosphate O-acyltransferase (n-C18:1) (EC 2.3.1.51), no gene assigned.
- CTP + H+ + 1,2-dioctadec-11-enoyl-sn-glycerol 3-phosphate => CDP-1,2-dioctadec-11-enoylglycerol + Diphosphate in the cytosol. CDP-diacylglycerol synthetase (n-C18:1) (EC 2.7.7.41), no gene assigned.
- CDP-1,2-dioctadec-11-enoylglycerol + L-Serine => CMP + H+ + Phosphatidylserine (dioctadec-11-enoyl, n-C18:1) in the cytosol. Phosphatidylserine syntase (n-C18:1) (EC 2.7.8.8), no gene assigned.
- H+ + Phosphatidylserine (dioctadec-11-enoyl, n-C18:1) => CO2 + Phosphatidylethanolamine (dioctadec-11-enoyl, n-C18:1) in the cytosol. Phosphatidylserine decarboxylase (n-C18:1) (EC 4.1.1.65), no gene assigned.
- 1,2-Diacyl-sn-glycerol (didodecanoyl, n-C12:0) + ATP => ADP + H+ + 1,2-didodecanoyl-sn-glycerol 3-phosphate in the cytosol. Diacylglycerol kinase (n-C12:0), encoded by A2J15_RS04155 [WP_066777410_1].
- 1,2-Diacyl-sn-glycerol (ditetradecanoyl, n-C14:0) + ATP => ADP + H+ + 1,2-ditetradecanoyl-sn-glycerol 3-phosphate in the cytosol. Diacylglycerol kinase (n-C14:0), encoded by A2J15_RS04155 [WP_066777410_1].
- 1,2-Diacyl-sn-glycerol (dihexadec-9-enoyl, n-C16:1) + ATP => ADP + H+ + 1,2-dihexadec-9-enoyl-sn-glycerol 3-phosphate in the cytosol. Diacylglycerol kinase (n-C16:1), encoded by A2J15_RS04155 [WP_066777410_1].
- 1,2-Diacyl-sn-glycerol (dioctadec-11-enoyl, n-C18:1) + ATP => ADP + H+ + 1,2-dioctadec-11-enoyl-sn-glycerol 3-phosphate in the cytosol. Diacylglycerol kinase (n-C18:1), encoded by A2J15_RS04155 [WP_066777410_1].
- 2-dodecanoyl-sn-glycerol 3-phosphate + H2O => Dodecanoate (n-C12:0) + Glycerol 3-phosphate + 2 H+ in the cytosol. Lysophospholipase L2 (2-acylglycerophosphotidate, n-C12:0) (EC 3.1.1.5), no gene assigned.
- 2-Acyl-sn-glycero-3-phosphoethanolamine (n-C12:0) + ATP + Dodecanoate (n-C12:0) => AMP + Phosphatidylethanolamine (didodecanoyl, n-C12:0) + Diphosphate in the cytosol. 2-acyl-glycerophospho-ethanolamine acyltransferase (n-C12:0), no gene assigned.
- Dodecanoyl-ACP (n-C12:0ACP) + Glycerol 3-phosphate => 1-dodecanoyl-sn-glycerol 3-phosphate + Acyl carrier protein in the cytosol. Glycerol-3-phosphate acyltransferase (C12:0) (EC 2.3.1.15), encoded by plsX [WP_066777847_1].
- Glycerol 3-phosphate + Myristoyl-ACP (n-C14:0ACP) => 1-tetradecanoyl-sn-glycerol 3-phosphate + Acyl carrier protein in the cytosol. Glycerol-3-phosphate acyltransferase (C14:0) (EC 2.3.1.15), encoded by plsX [WP_066777847_1].
- Glycerol 3-phosphate + Palmitoyl-ACP (n-C16:0ACP) => 1-hexadecanoyl-sn-glycerol 3-phosphate + Acyl carrier protein in the cytosol. Glycerol-3-phosphate acyltransferase (C16:0) (EC 2.3.1.15), encoded by plsX [WP_066777847_1].
- Glycerol 3-phosphate + Cis-hexadec-9-enoyl-[acyl-carrier protein] (n-C16:1) => 1-hexadec-9-enoyl-sn-glycerol 3-phosphate + Acyl carrier protein in the cytosol. Glycerol-3-phosphate acyltransferase (C16:1) (EC 2.3.1.15), encoded by plsX [WP_066777847_1].
- Glycerol 3-phosphate + Octadecanoyl-ACP (n-C18:0ACP) => 1-octadecanoyl-sn-glycerol 3-phosphate + Acyl carrier protein in the cytosol. Glycerol-3-phosphate acyltransferase (C18:0) (EC 2.3.1.15), encoded by plsX [WP_066777847_1].
- Glycerol 3-phosphate + Cis-octadec-11-enoyl-[acyl-carrier protein] (n-C18:1) => 1-octadec-11-enoyl-sn-glycerol 3-phosphate + Acyl carrier protein in the cytosol. Glycerol-3-phosphate acyltransferase (C18:1) (EC 2.3.1.15), encoded by plsX [WP_066777847_1].
- Glycerol 3-phosphate + NAD+ <=> Dihydroxyacetone phosphate + H+ + NADH in the cytosol. Glycerol-3-phosphate dehydrogenase (NAD) (EC 1.1.1.94), encoded by WP_066776316.1.
- 2-tetradecanoyl-sn-glycerol 3-phosphate + H2O => Glycerol 3-phosphate + 2 H+ + Tetradecanoate (n-C14:0) in the cytosol. Lysophospholipase L2 (2-acylglycerophosphotidate, n-C14:0) (EC 3.1.1.5), no gene assigned.
- 2-Acyl-sn-glycero-3-phosphoethanolamine (n-C14:0) + ATP + Tetradecanoate (n-C14:0) => AMP + Phosphatidylethanolamine (ditetradecanoyl, n-C14:0) + Diphosphate in the cytosol. 2-acyl-glycerophospho-ethanolamine acyltransferase (n-C14:0), no gene assigned.
- 2-hexadecanoyl-sn-glycerol 3-phosphate + H2O => Glycerol 3-phosphate + 2 H+ + Hexadecanoate (n-C16:0) in the cytosol. Lysophospholipase L2 (2-acylglycerophosphotidate, n-C16:0) (EC 3.1.1.5), no gene assigned.
- 2-Acyl-sn-glycero-3-phosphoethanolamine (n-C16:0) + ATP + Hexadecanoate (n-C16:0) => AMP + Phosphatidylethanolamine (dihexadecanoyl, n-C16:0) + Diphosphate in the cytosol. 2-acyl-glycerophospho-ethanolamine acyltransferase (n-C16:0) (EC 2.3.1.40), no gene assigned.
- 2-hexadec-9-enoyl-sn-glycerol 3-phosphate + H2O => Glycerol 3-phosphate + 2 H+ + Hexadecenoate (n-C16:1) in the cytosol. Lysophospholipase L2 (2-acylglycerophosphotidate, n-C16:1), no gene assigned.
- 2-octadecanoyl-sn-glycerol 3-phosphate + H2O => Glycerol 3-phosphate + 2 H+ + Octadecanoate (n-C18:0) in the cytosol. Lysophospholipase L2 (2-acylglycerophosphotidate, n-C18:0) (EC 3.1.1.5), no gene assigned.
- 2-Acyl-sn-glycero-3-phosphoethanolamine (n-C18:0) + ATP + Octadecanoate (n-C18:0) => AMP + Phosphatidylethanolamine (dioctadecanoyl, n-C18:0) + Diphosphate in the cytosol. 2-acyl-glycerophospho-ethanolamine acyltransferase (n-C18:0) (EC 2.3.1.40), no gene assigned.
- 2-octadec-11-enoyl-sn-glycerol 3-phosphate + H2O => Glycerol 3-phosphate + 2 H+ + Octadecenoate (n-C18:1) in the cytosol. Lysophospholipase L2 (2-acylglycerophosphotidate, n-C18:1), no gene assigned.
- H2O + 1,2-didodecanoyl-sn-glycerol 3-phosphate => 1,2-Diacyl-sn-glycerol (didodecanoyl, n-C12:0) + Phosphate in the periplasm. Phosphatidate phosphatase (periplasmic, n-C12:0), no gene assigned.
- H2O + 1,2-ditetradecanoyl-sn-glycerol 3-phosphate => 1,2-Diacyl-sn-glycerol (ditetradecanoyl, n-C14:0) + Phosphate in the periplasm. Phosphatidate phosphatase (periplasmic, n-C14:0), no gene assigned.
- H2O + 1,2-dihexadec-9-enoyl-sn-glycerol 3-phosphate => 1,2-Diacyl-sn-glycerol (dihexadec-9-enoyl, n-C16:1) + Phosphate in the periplasm. Phosphatidate phosphatase (periplasmic, n-C16:1), no gene assigned.
- H2O + 1,2-dioctadec-11-enoyl-sn-glycerol 3-phosphate => 1,2-Diacyl-sn-glycerol (dioctadec-11-enoyl, n-C18:1) + Phosphate in the periplasm. Phosphatidate phosphatase (periplasmic, n-C18:1), no gene assigned.
- H2O + 1,2-didodecanoyl-sn-glycerol 3-phosphate => 2-dodecanoyl-sn-glycerol 3-phosphate + Dodecanoate (n-C12:0) in the periplasm. Phospholipase A1 (phosphatidate, n-C12:0) (periplasm) (EC 3.1.1.32), no gene assigned.
- H2O + 1,2-ditetradecanoyl-sn-glycerol 3-phosphate => 2-tetradecanoyl-sn-glycerol 3-phosphate + Tetradecanoate (n-C14:0) in the periplasm. Phospholipase A1 (phosphatidate, n-C14:0) (periplasm) (EC 3.1.1.32), no gene assigned.
- H2O + 1,2-dihexadecanoyl-sn-glycerol 3-phosphate => 2-hexadecanoyl-sn-glycerol 3-phosphate + Hexadecanoate (n-C16:0) in the periplasm. Phospholipase A1 (phosphatidate, n-C16:0) (periplasm) (EC 3.1.1.32), no gene assigned.
- H2O + 1,2-dihexadec-9-enoyl-sn-glycerol 3-phosphate => 2-hexadec-9-enoyl-sn-glycerol 3-phosphate + Hexadecenoate (n-C16:1) in the periplasm. Phospholipase A1 (phosphatidate, n-C16:1) (periplasm), no gene assigned.
- H2O + 1,2-dioctadecanoyl-sn-glycerol 3-phosphate => 2-octadecanoyl-sn-glycerol 3-phosphate + Octadecanoate (n-C18:0) in the periplasm. Phospholipase A1 (phosphatidate, n-C18:0) (periplasm) (EC 3.1.1.32), no gene assigned.
- H2O + 1,2-dioctadec-11-enoyl-sn-glycerol 3-phosphate => 2-octadec-11-enoyl-sn-glycerol 3-phosphate + Octadecenoate (n-C18:1) in the periplasm. Phospholipase A1 (phosphatidate, n-C18:1) (periplasm), no gene assigned.
- H2O + Phosphatidylethanolamine (didodecanoyl, n-C12:0) => 2-Acyl-sn-glycero-3-phosphoethanolamine (n-C12:0) + Dodecanoate (n-C12:0) + H+ in the periplasm. Phospholipase A1 (phosphatidylethanolamine, n-C12:0) (periplasm), no gene assigned.
- H2O + Phosphatidylethanolamine (ditetradecanoyl, n-C14:0) => 2-Acyl-sn-glycero-3-phosphoethanolamine (n-C14:0) + H+ + Tetradecanoate (n-C14:0) in the periplasm. Phospholipase A1 (phosphatidylethanolamine, n-C14:0) (periplasm), no gene assigned.
- H2O + Phosphatidylethanolamine (dihexadecanoyl, n-C16:0) => 2-Acyl-sn-glycero-3-phosphoethanolamine (n-C16:0) + H+ + Hexadecanoate (n-C16:0) in the periplasm. Phospholipase A1 (phosphatidylethanolamine, n-C16:0) (periplasm) (EC 3.1.1.32), no gene assigned.
- H2O + Phosphatidylethanolamine (dioctadecanoyl, n-C18:0) => 2-Acyl-sn-glycero-3-phosphoethanolamine (n-C18:0) + H+ + Octadecanoate (n-C18:0) in the periplasm. Phospholipase A1 (phosphatidylethanolamine, n-C18:0) (periplasm) (EC 3.1.1.32), no gene assigned.
- 1,2-Diacyl-sn-glycerol (ditetradec-7-enoyl, n-C14:1) + ATP => ADP + H+ + 1,2-ditetradec-7-enoyl-sn-glycerol 3-phosphate in the cytosol. Diacylglycerol kinase (n-C14:1), encoded by A2J15_RS04155 [WP_066777410_1].
- H2O + 1,2-ditetradec-7-enoyl-sn-glycerol 3-phosphate => 1,2-Diacyl-sn-glycerol (ditetradec-7-enoyl, n-C14:1) + Phosphate in the cytosol. Phosphatidate phosphatase (n-C14:1), no gene assigned.